Organism: Solanum lycopersicum. Proteins placed by automatic annotation (unreviewed entries).

Sub-pathway: N(2)-acetyl-L-ornithine from L-glutamate
Step 1 of 4: amino-acid N-acetyltransferase (EC 2.3.1.1). Genes: C4NFG1, LOC101264475 (A0A3Q7FAY8), LOC100301981 (A0A3Q7FJ90)
  L-glutamate + acetyl-CoA = N-acetyl-L-glutamate + CoA + H(+) [RHEA:24292]
Step 1 of 4: amino-acid N-acetyltransferase (EC 2.3.1.1); glutamate N-acetyltransferase (EC 2.3.1.35). Genes: LOC101265059 (A0A3Q7HXI0)
  L-glutamate + acetyl-CoA = N-acetyl-L-glutamate + CoA + H(+) [RHEA:24292]
  N(2)-acetyl-L-ornithine + L-glutamate = N-acetyl-L-glutamate + L-ornithine [RHEA:15349]
Step 3 of 4: N-acetyl-gamma-glutamyl-phosphate reductase (EC 1.2.1.38). Genes: NAGPR (K4B381), Solyc01g108660.3 (A0A3Q7ESW9)
  N-acetyl-L-glutamate 5-semialdehyde + phosphate + NADP(+) = N-acetyl-L-glutamyl 5-phosphate + NADPH + H(+) [RHEA:21588]
Step 4 of 4: acetylornithine transaminase (EC 2.6.1.11). Genes: NAOAT (A0A0G2SJJ3)
  N(2)-acetyl-L-ornithine + 2-oxoglutarate = N-acetyl-L-glutamate 5-semialdehyde + L-glutamate [RHEA:18049]

Not placed at a step:
Other members. Genes: ASS (K4BXV0)

Pathway: L-arginine biosynthesis (amino-acid biosynthesis) in Solanum lycopersicum.
